Cationic antimicrobial peptide (CAMP) resistance - Clostridium gasigenes
KEGG pathway cgas01503
Organism: Clostridium gasigenes (Prokaryotes > Bacteria > Clostridia > Clostridium)
The steps and any description are KEGG's general ones. This genome's genes are matched to them by orthology.
Class: Human Diseases > Drug resistance: antimicrobial

Interactions and regulation (reference wiring, genes placed by orthology)
- Key: -> activation, -| inhibition, => induced expression, =| repressed expression, --- binding, -+- dissociation, ..> indirect effect, -/- lost interaction, ... state change.
- dltD --- dltB
- dltC --- D-Alanine

Genes
- J1C67_02885: N-acetylmuramoyl-L-alanine amidase [K01448; EC 3.5.1.28]
- cwlD (J1C67_04635): N-acetylmuramoyl-L-alanine amidase CwlD [K01448; EC 3.5.1.28]
- J1C67_09820: cell wall-binding repeat-containing protein [K01448; EC 3.5.1.28]
- J1C67_12285: N-acetylmuramoyl-L-alanine amidase [K01448; EC 3.5.1.28]
- J1C67_13970: N-acetylmuramoyl-L-alanine amidase [K01448; EC 3.5.1.28]
- J1C67_14575: N-acetylmuramoyl-L-alanine amidase [K01448; EC 3.5.1.28]
- J1C67_14970: N-acetylmuramoyl-L-alanine amidase [K01448; EC 3.5.1.28]
- J1C67_15015: N-acetylmuramoyl-L-alanine amidase [K01448; EC 3.5.1.28]
- J1C67_03740: trypsin-like peptidase domain-containing protein [K04771; EC 3.4.21.107]
- dltA (J1C67_09495): D-alanine--poly(phosphoribitol) ligase subunit DltA [K03367; EC 6.1.1.13]
- dltB (J1C67_09500): D-alanyl-lipoteichoic acid biosynthesis protein DltB [K03739]
- dltC (J1C67_09505): D-alanine--poly(phosphoribitol) ligase subunit DltC [K14188; EC 6.1.1.13]
- dltD (J1C67_09490): D-alanyl-lipoteichoic acid biosynthesis protein DltD [K03740]
- mprF (J1C67_08990): bifunctional lysylphosphatidylglycerol flippase/synthetase MprF [K14205; EC 2.3.2.3]
- mprF (J1C67_08995): bifunctional lysylphosphatidylglycerol flippase/synthetase MprF [K14205; EC 2.3.2.3]
